Organism: Nisaea acidiphila MEBiC11861, genome GCF_024662015.1 (Alphaproteobacteria); 11 of 18 orthologous groups of one pathway present.

- GlpA, Glycerol-3-phosphate dehydrogenase (COG0578; EC 1.1.5.3): NUH88_RS02900 (WP_257769853.1, 499 aa)
  a quinone + sn-glycerol 3-phosphate = dihydroxyacetone phosphate + a quinol
- GpsA, Glycerol-3-phosphate dehydrogenase (COG0240; EC 1.1.1.94): NUH88_RS13975 (WP_257767023.1, 338 aa)
  (1) sn-glycerol 3-phosphate + NAD(+) = dihydroxyacetone phosphate + NADH + H(+). (2) sn-glycerol 3-phosphate + NADP(+) = dihydroxyacetone phosphate + NADPH + H(+)
- Idi, Isopentenyldiphosphate isomerase (COG1443; EC 5.3.3.2): NUH88_RS12125 (WP_257766671.1, 282 aa)
  isopentenyl diphosphate = dimethylallyl diphosphate
- LldD, Isopentenyl-diphosphate delta-isomerase (COG1304; EC 5.3.3.2): NUH88_RS11925 (WP_257766633.1, 373 aa), NUH88_RS16245 (WP_257767442.1, 381 aa)
  isopentenyl diphosphate = dimethylallyl diphosphate
- Dxr, 1-deoxy-D-xylulose 5-phosphate reductoisomerase (COG0743; EC 1.1.1.267): NUH88_RS01460 (WP_257769528.1, 409 aa)
  2-C-methyl-D-erythritol 4-phosphate + NADP(+) = 1-deoxy-D-xylulose 5-phosphate + NADPH + H(+)
- IspA, Geranylgeranyl pyrophosphate synthase (COG0142; EC 2.5.1.10): NUH88_RS03350 (WP_257769965.1, 295 aa), NUH88_RS05435 (WP_257770435.1, 338 aa)
  isopentenyl diphosphate + (2E)-geranyl diphosphate = (2E,6E)-farnesyl diphosphate + diphosphate
- IspD, 2-C-methyl-D-erythritol 4-phosphate cytidylyltransferase (COG1211; EC 2.7.7.60): NUH88_RS00515 (WP_257769283.1, 389 aa)
  2-C-methyl-D-erythritol 4-phosphate + CTP + H(+) = 4-CDP-2-C-methyl-D-erythritol + diphosphate
- IspE, 4-diphosphocytidyl-2-C-methyl-D-erythritol 2-phosphate synthase (COG1947; EC 2.7.1.148): NUH88_RS11105 (WP_257766476.1, 292 aa)
  4-CDP-2-C-methyl-D-erythritol + ATP = 4-CDP-2-C-methyl-D-erythritol 2-phosphate + ADP + H(+)
- IspF, 2-C-methyl-D-erythritol 2,4-cyclodiphosphate synthase (COG0245; EC 4.6.1.12): NUH88_RS00515 (WP_257769283.1, 389 aa)
  4-CDP-2-C-methyl-D-erythritol 2-phosphate = 2-C-methyl-D-erythritol 2,4-cyclic diphosphate + CMP
- IspG, 4-hydroxy-3-methylbut-2-enyl diphosphate synthase IspG/GcpE (COG0821; EC 1.17.7.1;EC 1.17.7.3): NUH88_RS06930 (WP_257770897.1, 380 aa)
  (2E)-4-hydroxy-3-methylbut-2-enyl diphosphate + 2 oxidized [2Fe-2S]-[ferredoxin] + H2O = 2-C-methyl-D-erythritol 2,4-cyclic diphosphate + 2 reduced [2Fe-2S]-[ferredoxin] + H(+); (2E)-4-hydroxy-3-methylbut-2-enyl diphosphate + oxidized [flavodoxin] + H2O + 2 H(+) = 2-C-methyl-D-erythritol 2,4-cyclic diphosphate + reduced [flavodoxin]
- IspH, 4-Hydroxy-3-methylbut-2-enyl diphosphate reductase IspH (COG0761; EC 1.17.7.4): NUH88_RS15045 (WP_257767221.1, 314 aa)
  (1) isopentenyl diphosphate + 2 oxidized [2Fe-2S]-[ferredoxin] + H2O = (2E)-4-hydroxy-3-methylbut-2-enyl diphosphate + 2 reduced [2Fe-2S]-[ferredoxin] + 2 H(+). (2) dimethylallyl diphosphate + 2 oxidized [2Fe-2S]-[ferredoxin] + H2O = (2E)-4-hydroxy-3-methylbut-2-enyl diphosphate + 2 reduced [2Fe-2S]-[ferredoxin] + 2 H(+)
Not found in this genome: DAK1 (COG2376), GldA (COG0371), PksG (COG3425), HMG1 (COG1257), ERG12 (COG1577), ERG8 (COG3890), MVD1 (COG3407)

Pathway or system: Isoprenoid biosynthesis.
